MapMan bin: Protein biosynthesis > organelle machinery > mitochondrial ribosome biogenesis > small ribosomal subunit proteome > component uS2m
Species: Physcomitrium patens
Database: MapMan bin assignment (MapMan store resource 542)
Identifier: 17.6.1.3.1
Parent bin: Protein biosynthesis > organelle machinery > mitochondrial ribosome biogenesis > small ribosomal subunit proteome

Genes assigned to this bin (1):
- q1xgc8|q1xgc8_phypa
